Organism: Carpinus fangiana
Source: MapMan bin assignment (PLAZA 5.0)

Protein kinase (1):
Cfa013828

Calcium-dependent regulatory protein (1):
Cfa003595

MapMan bin: External stimuli response > salinity > SOS (Salt Overly Sensitive) signalling pathway > SOS3-SOS2 signalling
Identifier: 26.6.1.1
Parent bin: External stimuli response > salinity > SOS (Salt Overly Sensitive) signalling pathway
Child terms with annotated genes: External stimuli response > salinity > SOS (Salt Overly Sensitive) signalling pathway > SOS3-SOS2 signalling > protein kinase (SOS2) (1); External stimuli response > salinity > SOS (Salt Overly Sensitive) signalling pathway > SOS3-SOS2 signalling > calcium-dependent regulatory protein (SCaBP8/CBL10) (1)
